MapMan bin: Protein biosynthesis > ribosome biogenesis > large ribosomal subunit (LSU) > LSU proteome > component RPL29
Species: Durio zibethinus
Database: MapMan bin assignment (PLAZA 5.0)
Identifier: 17.1.2.1.30
Parent bin: Protein biosynthesis > ribosome biogenesis > large ribosomal subunit (LSU) > LSU proteome

Genes assigned to this bin (4):
Duzib212G0047, Duzib138G1846, Duzib151G1193, Duzib052G0415
